A KEGG organism pathway
Organism: Apis mellifera (honey bee) (Eukaryotes > Animals > Insects > Hymenoptera)
Projected from a reference pathway through KEGG orthologs, so not all of it need apply to this organism.

[Genes]
Ogg1 (107964412): N-glycosylase/DNA lyase [K03660; EC 3.2.2.-, 4.2.99.18]
Nthl1 (551204): endonuclease III-like protein 1 [K10773; EC 3.2.2.-, 4.2.99.18]
Smug (413439): single-strand selective monofunctional uracil DNA glycosylase [K10800; EC 3.2.2.-]
724157: uncharacterized protein LOC724157 [K03652; EC 3.2.2.21]
Tdg (408649): trithorax group protein osa isoform X2 [K20813; EC 3.2.2.29]
725801: G/T mismatch-specific thymine DNA glycosylase [K20813; EC 3.2.2.29]
Rrp1 (551153): uncharacterized protein LOC551153 isoform X1 [K10771; EC 3.1.11.2]
724170: DNA polymerase beta-like [K02330; EC 2.7.7.7, 4.2.99.-]
725551: high mobility group protein DSP1 [K10802]
XRCC1 (100577027): DNA repair protein XRCC1 [K10803]
PCNA (727275): proliferating cell nuclear antigen [K04802]
PolD1 (551398): DNA polymerase delta catalytic subunit isoform X2 [K02327; EC 2.7.7.7]
727251: DNA polymerase delta small subunit isoform X1 [K02328]
725330: DNA polymerase delta small subunit [K02328]
100578479: DNA polymerase delta subunit 3 [K03504]
DNApol-epsilon255 (409673): DNA polymerase epsilon catalytic subunit [K02324; EC 2.7.7.7]
DNApol-epsilon58 (724891): DNA polymerase epsilon subunit 2 isoform X1 [K02325; EC 2.7.7.7]
Chrac-14 (726923): DNA polymerase epsilon subunit 3 [K02326; EC 2.7.7.7]
PolE4 (725835): DNA polymerase epsilon subunit 4 [K03506; EC 2.7.7.7]
DNAlig1 (408752): DNA ligase 1 isoform X1 [K10747; EC 6.5.1.1, 6.5.1.6, 6.5.1.7]
DNAlig3 (413086): DNA ligase 3 isoform X1 [K10776; EC 6.5.1.1]
Parp1 (552095): poly [ADP-ribose] polymerase [K24070; EC 2.4.2.30]
Fen1 (412308): flap endonuclease 1 [K04799; EC 3.1.-.-]

The pathway described above: Base excision repair - Apis mellifera (honey bee)
KEGG pathway ame03410
Class: Genetic Information Processing > Replication and repair
